Propanoate degradation in Streptomyces tirandamycinicus

Class: Organic acid metabolism. Proteins placed by automatic annotation (unreviewed entries).

Member: aconitate hydratase (EC 4.2.1.3). Genes: acnA (DDW44_24230, A0A2S1SYT4)
  citrate = D-threo-isocitrate [RHEA:10336]
Member: 3-isopropylmalate dehydratase (EC 4.2.1.33). Genes: leuC (DDW44_22000, A0A2S1SXN8)
  (2R,3S)-3-isopropylmalate = (2S)-2-isopropylmalate [RHEA:32287]
